S-adenosyl-L-methionine biosynthesis in Ascaris suum

Class: Amino-acid biosynthesis. Proteins placed by automatic annotation (unreviewed entries).

Sub-pathway: S-adenosyl-L-methionine from L-methionine
Step 1 of 1: methionine adenosyltransferase (EC 2.5.1.6). Genes: F1KWP1, F1KXB9, F1L2V5, F1L5N3, F1LDZ2
  L-methionine + ATP + H2O = S-adenosyl-L-methionine + phosphate + diphosphate [RHEA:21080]
